MapMan bin: Solute transport > carrier-mediated transport > ZIP family > metal cation transporter (ZIP)
Species: Pisum sativum
Database: MapMan bin assignment (PLAZA 5.0)
Identifier: 24.2.11.1
Parent bin: Solute transport > carrier-mediated transport > ZIP family

Genes assigned to this bin (21):
- Psat0s2903g0160
- Psat5g167320
- Psat0s4687g0040
- Psat5g167160
- Psat7g132480
- Psat1g011640
- Psat7g122680
- Psat5g167280
- Psat5g167200
- Psat5g106320
- Psat5g106280
- Psat5g167360
- Psat0s3016g0040
- Psat5g284920
- Psat6g020160
- Psat0s1735g0240
- Psat0s4026g0080
- Psat1g059520
- Psat5g167240
- Psat5g166720
- Psat2g055560
